Cofactor and Prosthetic Group Biosynthesis in Desulfobacula toluolica Tol2
Subsystem of EMBL GEMs Desulfobacula toluolica Tol2, a genome-scale metabolic model of Desulfobacula toluolica Tol2. It holds 118 reactions and 108 genes.
The model file names no subsystems; reactions are grouped by the subsystem or pathway that their identifiers have in BiGG, VMH, KEGG or MetaCyc, so a group may be only a fragment of its pathway.

reaction | equation | compartment | EC | gene rule | PMID
4-aminobenzoate synthase | 4-amino-4-deoxychorismate -> 4-Aminobenzoate + H+ + Pyruvate | cytosol | 4.1.3.38 | WP_014956528.1 | -
Dihydropteroate synthase | 4-Aminobenzoate + 6-hydroxymethyl-dihydropterin pyrophosphate -> Dihydropteroate + Diphosphate | cytosol | 2.5.1.15 | WP_014959262.1 | -
Dihydrofolate synthase | ATP + Dihydropteroate + L-Glutamate -> ADP + 7,8-Dihydrofolate + H+ + Phosphate | cytosol | 6.3.2.17 | WP_014955751.1 or WP_014957310.1 or WP_014959262.1 | -
Dihydrofolate reductase | 7,8-Dihydrofolate + H+ + NADPH <-> NADP+ + 5,6,7,8-Tetrahydrofolate | cytosol | 1.5.1.3 | WP_014956042.1 | -
1-deoxy-D-xylulose 5-phosphate synthase | Glyceraldehyde 3-phosphate + H+ + Pyruvate -> CO2 + 1-deoxy-D-xylulose 5-phosphate | cytosol | 2.2.1.7 | WP_014957475.1 or WP_014958862.1 | -
1-deoxy-D-xylulose reductoisomerase | 1-deoxy-D-xylulose 5-phosphate + H+ + NADPH -> 2-C-methyl-D-erythritol 4-phosphate + NADP+ | cytosol | 1.1.1.267 | WP_014957147.1 | -
2-C-methyl-D-erythritol 4-phosphate cytidylyltransferase | 2-C-methyl-D-erythritol 4-phosphate + CTP + H+ -> 4-(cytidine 5'-diphospho)-2-C-methyl-D-erythritol + Diphosphate | cytosol | 2.7.7.60 | WP_014957825.1 | -
4-(cytidine 5'-diphospho)-2-C-methyl-D-erythritol kinase | 4-(cytidine 5'-diphospho)-2-C-methyl-D-erythritol + ATP -> 2-phospho-4-(cytidine 5'-diphospho)-2-C-methyl-D-erythritol + ADP + H+ | cytosol | 2.7.1.148 | WP_014956703.1 | -
2-C-methyl-D-erythritol 2,4-cyclodiphosphate synthase | 2-phospho-4-(cytidine 5'-diphospho)-2-C-methyl-D-erythritol -> 2-C-methyl-D-erythritol 2,4-cyclodiphosphate + CMP | cytosol | 4.6.1.12 | WP_014956609.1 | -
2C-methyl-D-erythritol 2,4 cyclodiphosphate dehydratase | 2-C-methyl-D-erythritol 2,4-cyclodiphosphate + NADH -> 1-hydroxy-2-methyl-2-(E)-butenyl 4-diphosphate + H2O + NAD+ | cytosol | - | WP_014959329.1 | -
1-hydroxy-2-methyl-2-(E)-butenyl 4-diphosphate reductase (dmpp) | H+ + 1-hydroxy-2-methyl-2-(E)-butenyl 4-diphosphate + NADH -> Dimethylallyl diphosphate + H2O + NAD+ | cytosol | 1.17.1.2 | WP_014958492.1 or WP_014958981.1 | -
Dimethylallyltranstransferase | Dimethylallyl diphosphate + Isopentenyl diphosphate -> Geranyl diphosphate + Diphosphate | cytosol | 2.5.1.1 | WP_014957474.1 or WP_014959643.1 | -
Geranyltranstransferase | Geranyl diphosphate + Isopentenyl diphosphate -> Farnesyl diphosphate + Diphosphate | cytosol | 2.5.1.10 | WP_014957474.1 or WP_014959643.1 | -
Heme O synthase | Farnesyl diphosphate + H2O + Protoheme -> Heme O + Diphosphate | cytosol | 2.5.1.- | WP_083863536.1 | -
Octaprenyl pyrophosphate synthase | Farnesyl diphosphate + 5 Isopentenyl diphosphate -> All-trans-Octaprenyl diphosphate + 5 Diphosphate | cytosol | 2.5.1.90 | WP_014959643.1 | -
1,4-dihydroxy-2-naphthoate octaprenyltransferase | 1,4-Dihydroxy-2-naphthoate + All-trans-Octaprenyl diphosphate -> 2-Demethylmenaquinone 8 + CO2 + H+ + Diphosphate | cytosol | - | - | -
S-adenosylmethione:2-demethylmenaquinone methyltransferase | 2-Demethylmenaquinone 8 + S-Adenosyl-L-methionine -> S-Adenosyl-L-homocysteine + H+ + Menaquinone 8 | cytosol | - | WP_014955580.1 | -
Hydroxybenzoate octaprenyltransferase | 4-Hydroxybenzoate + All-trans-Octaprenyl diphosphate -> 3-Octaprenyl-4-hydroxybenzoate + Diphosphate | cytosol | 2.5.1.39 | - | -
Octaprenyl-hydroxybenzoate decarboxylase | 3-Octaprenyl-4-hydroxybenzoate + H+ -> 2-Octaprenylphenol + CO2 | cytosol | 4.1.1.98 | WP_014957109.1 or WP_014958140.1 or WP_014958511.1 or (WP_014957109.1 and WP_014958140.1) or (WP_014957109.1 and WP_014958511.1) | -
2-Octaprenylphenol hydroxylase | 2-Octaprenylphenol + 0.5 O2 -> 2-Octaprenyl-6-hydroxyphenol | cytosol | - | WP_014958683.1 | -
Undecaprenyl diphosphate synthase | Farnesyl diphosphate + 8 Isopentenyl diphosphate -> 8 Diphosphate + Undecaprenyl diphosphate | cytosol | 2.5.1, 2.5.1.31, 2.5.1. | WP_014957145.1 | -
Isopentenyl-diphosphate D-isomerase | Isopentenyl diphosphate <-> Dimethylallyl diphosphate | cytosol | 5.3.3.2 | WP_014957099.1 or WP_014958149.1 | -
1-hydroxy-2-methyl-2-(E)-butenyl 4-diphosphate reductase (ipdp) | H+ + 1-hydroxy-2-methyl-2-(E)-butenyl 4-diphosphate + NADH -> H2O + Isopentenyl diphosphate + NAD+ | cytosol | 1.17.1.2 | WP_014958492.1 or WP_014958981.1 | -
Pyridoxine 5'-phosphate synthase | 1-deoxy-D-xylulose 5-phosphate + NAD+ + O-Phospho-4-hydroxy-L-threonine -> CO2 + H+ + 2 H2O + NADH + Pyridoxine 5'-phosphate + Phosphate | cytosol | - | WP_014956630.1 and WP_014957764.1 | -
Pyridoxine 5'-phosphate oxidase | O2 + Pyridoxine 5'-phosphate -> Hydrogen peroxide + Pyridoxal 5'-phosphate | cytosol | 1.4.3.5 | WP_014957199.1 | -
D-alanine transaminase | D-Alanine + Pyridoxal 5'-phosphate -> Pyridoxamine 5'-phosphate + Pyruvate | cytosol | - | WP_014958719.1 | -
Pyridoxamine 5'-phosphate oxidase | H2O + O2 + Pyridoxamine 5'-phosphate -> Hydrogen peroxide + Ammonium + Pyridoxal 5'-phosphate | cytosol | 1.4.3.5 | WP_014957199.1 | -
Alanine transaminase | L-Alanine + Pyridoxal 5'-phosphate -> Pyridoxamine 5'-phosphate + Pyruvate | cytosol | - | WP_014958719.1 | -
Thiazole phosphate synthesis | ATP + L-Cysteine + 1-deoxy-D-xylulose 5-phosphate + L-Tyrosine -> 4-Methyl-5-(2-phosphoethyl)-thiazole + L-Alanine + AMP + CO2 + H+ + H2O + Diphosphate + 4-Hydroxy-benzyl alcohol | cytosol | - | WP_014955589.1 or WP_041279705.1 | -
Thiamine-phosphate diphosphorylase | 2-Methyl-4-amino-5-hydroxymethylpyrimidine diphosphate + 4-Methyl-5-(2-phosphoethyl)-thiazole + H+ -> Diphosphate + Thiamin monophosphate | cytosol | 2.5.1.3 | WP_014955585.1 or WP_014956813.1 | -
Thiamine-phosphate kinase | ATP + Thiamin monophosphate -> ADP + Thiamine diphosphate | cytosol | 2.7.4.16 | - | -
Thiazole phosphate synthesis | ATP + Dehydroglycine + 1-deoxy-D-xylulose 5-phosphate + H+ + IscS with bound sulfur + NADPH -> 4-Methyl-5-(2-phosphoethyl)-thiazole + AMP + CO2 + 2 H2O + IscS sulfur acceptor protein + NADP+ + Diphosphate | cytosol | - | - | -
ISC Cysteine desulfuration | L-Cysteine + IscS sulfur acceptor protein -> L-Alanine + IscS with bound sulfur | cytosol | - | WP_041279738.1 | -
ISC [2Fe-2S] regeneration | [2Fe-1S] desulfurated iron-sulfur cluster + IscS with bound sulfur + IscU scaffold protein -> 4 H+ + IscS sulfur acceptor protein + IscU with bound [2Fe-2S] cluster | cytosol | - | WP_014955788.1 and WP_041279738.1 | -
ISC [2Fe-2S] Synthesis II | FADH2 + 2 Fe2+ + 2 IscS with bound sulfur + IscU with bound [2Fe-2S] cluster -> FAD + 6 H+ + 2 IscS sulfur acceptor protein + IscU with two bound [2Fe-2S] clusters | cytosol | - | WP_014955788.1 and WP_041279738.1 | -
ISC [4Fe-4S] Reduction | FADH2 + 2 H+ + IscU with two bound [2Fe-2S] clusters -> FAD + IscU with bound [4Fe-4S] cluster | cytosol | - | WP_014957221.1 or (WP_014955788.1 and WP_041279738.1) | -
ISC [4Fe-4S] Transfer | 4 H+ + IscU with bound [4Fe-4S] cluster -> [4Fe-4S] iron-sulfur cluster + IscU scaffold protein | cytosol | - | WP_014955788.1 and WP_041279738.1 | -
Lipoate synthase | [4Fe-4S] iron-sulfur cluster + 2 S-Adenosyl-L-methionine + H+ + NAD+ + Octanoate (protein bound) -> [2Fe-2S] iron-sulfur cluster + 2 5'-Deoxyadenosine + 2 Fe2+ + Lipoate (protein bound) + 2 L-Methionine + NADH | cytosol | - | WP_014957573.1 | -
Biotin synthase | [2Fe-2S] iron-sulfur cluster + S-Adenosyl-L-methionine + Dethiobiotin -> [2Fe-1S] desulfurated iron-sulfur cluster + Biotin + 5'-Deoxyadenosine + H+ + L-Methionine | cytosol | - | WP_014959167.1 | -
Biotin synthase | Dethiobiotin + 2 Sulfur <-> Biotin + Hydrogen sulfide | cytosol | 2.8.1.6 | - | -
5'-deoxyadenosine nuclosidase | 5'-Deoxyadenosine + H2O -> 5'-deoxyribose + Adenine | cytosol | - | - | -
Ferrochelatase | Fe2+ + Protoporphyrin -> 2 H+ + Protoheme | cytosol | 4.99.1.1 | - | -
Sirohydrochlorin ferrochelatase | Fe2+ + Sirohydrochlorin -> 3 H+ + Siroheme | cytosol | 4.99.1.4 | WP_014956383.1 | -
ISC [2Fe-2S] Transfer | 4 H+ + IscU with bound [2Fe-2S] cluster -> [2Fe-2S] iron-sulfur cluster + IscU scaffold protein | cytosol | - | WP_014955788.1 and WP_041279738.1 | -
MoaD sulfuration (nadh, assumed) | IscS with bound sulfur + MoaD Protein with bound AMP + NADH -> AMP + IscS sulfur acceptor protein + MoaD Protein with thiocarboxylate + NAD+ | cytosol | - | - | -
Molybdopterin synthase | Cyclic pyranopterin monophosphate + Cu2+ + 2 MoaD Protein with thiocarboxylate -> 5 H+ + 2 MoaD Protein with carboxylate + Molybdopterin | cytosol | - | - | -
Molybdopterin synthase sulfurylase | ATP + H+ + MoaD Protein with carboxylate -> MoaD Protein with bound AMP + Diphosphate | cytosol | - | WP_014957950.1 or WP_051012468.1 | -
Molybdopterin adenylyltransferase | ATP + H+ + Molybdopterin -> Adenylated molybdopterin + Diphosphate | cytosol | 2.7.7.75 | WP_014956371.1 | -
Bis-molybdenum cofactor synthase | Molybdenum cofactor + Adenylated molybdopterin -> AMP + Bis-molybdenum cofactor + Cu2+ | cytosol | - | WP_014959509.1 or WP_014959511.1 or WP_014959682.1 or WP_014959685.1 | -
Bis-molybdopterin guanine dinucleotide synthase (single GDP) | Bis-molybdenum cofactor + GTP + H+ -> Bis-molybdopterin mono-guanine dinucleotide + Diphosphate | cytosol | - | WP_014956373.1 or WP_014959708.1 | -
Bis-molybdopterin guanine dinucleotide synthase | Bis-molybdopterin mono-guanine dinucleotide + GTP + H+ -> Bis-molybdopterin guanine dinucleotide + Diphosphate | cytosol | - | WP_014956373.1 or WP_014959708.1 | -
Molybdenum cofactor synthase | 2 H+ + Molybdate + Adenylated molybdopterin -> AMP + Cu2+ + H2O + Molybdenum cofactor | cytosol | - | WP_014959509.1 or WP_014959511.1 or WP_014959682.1 or WP_014959685.1 | -
S-adenosylmethione:2-demthylmenaquinole methyltransferase (menaquinone 8) | 2-Demethylmenaquinol 8 + S-Adenosyl-L-methionine -> S-Adenosyl-L-homocysteine + H+ + Menaquinol 8 | cytosol | 2.1.1.163 | WP_014955580.1 or WP_014957596.1 or WP_014959049.1 | -
4-amino-2-methyl-5-phosphomethylpyrimidine synthetase | 5-amino-1-(5-phospho-D-ribosyl)imidazole + H2O + NAD+ -> 4-Amino-2-methyl-5-phosphomethylpyrimidine + 2 Formate + 3 H+ + NADH | cytosol | - | WP_014955584.1 | -
Phosphomethylpyrimidine kinase | 4-Amino-2-methyl-5-phosphomethylpyrimidine + ATP -> 2-Methyl-4-amino-5-hydroxymethylpyrimidine diphosphate + ADP | cytosol | 2.7.4.7 | WP_014956813.1 | -
2-Methyl-4-amino-5-hydroxymethylpyrimidine diphosphatase | 2-Methyl-4-amino-5-hydroxymethylpyrimidine diphosphate + H2O -> 4-Amino-2-methyl-5-phosphomethylpyrimidine + H+ + Phosphate | cytosol | - | WP_083863876.1 | -
Aspartate 1-decarboxylase | L-Aspartate + H+ -> Beta-Alanine + CO2 | cytosol | 4.1.1.15 | WP_014956572.1 or WP_014957019.1 | -
Pantothenate synthase | Beta-Alanine + ATP + (R)-Pantoate -> AMP + H+ + (R)-Pantothenate + Diphosphate | cytosol | 6.3.2.1 | WP_041279698.1 | -
Pantothenate kinase | ATP + (R)-Pantothenate -> D-4'-Phosphopantothenate + ADP + H+ | cytosol | 2.7.1.33 | WP_014959260.1 | -
Phosphopantothenate-cysteine ligase | D-4'-Phosphopantothenate + CTP + L-Cysteine -> N-((R)-4-Phosphopantothenoyl)-L-cysteine + CMP + H+ + Diphosphate | cytosol | 6.3.2.5 | WP_014957602.1 | -
Phosphopantothenoylcysteine decarboxylase | N-((R)-4-Phosphopantothenoyl)-L-cysteine + H+ -> CO2 + Pantetheine 4'-phosphate | cytosol | 4.1.1.36 | WP_014957602.1 | -
Pantetheine-phosphate adenylyltransferase | ATP + H+ + Pantetheine 4'-phosphate -> Dephospho-CoA + Diphosphate | cytosol | 2.7.7.3 | WP_014956127.1 | -
Dephospho-CoA kinase | ATP + Dephospho-CoA -> ADP + CoA + H+ | cytosol | 2.7.1.24 | WP_041279911.1 or WP_051012398.1 | -
L-aspartate oxidase | L-Aspartate + Fumarate -> H+ + Iminoaspartate + Succinate | cytosol | 1.5.99 | - | -
Quinolinate synthase | Dihydroxyacetone phosphate + Iminoaspartate -> 2 H2O + Phosphate + Quinolinate | cytosol | 2.5.1.72 | WP_014955872.1 | -
Nicotinate-nucleotide diphosphorylase (carboxylating) | 2 H+ + 5-Phospho-alpha-D-ribose 1-diphosphate + Quinolinate -> CO2 + Nicotinate D-ribonucleotide + Diphosphate | cytosol | 2.4.2.19 | WP_014957158.1 | -
Cyclic pyranopterin monophosphate synthase | GTP + H2O -> Cyclic pyranopterin monophosphate + Diphosphate | cytosol | 4.1.99.18 | WP_014956375.1 and WP_014956581.1 | -
3,4-Dihydroxy-2-butanone-4-phosphate synthase | D-Ribulose 5-phosphate -> 3,4-dihydroxy-2-butanone 4-phosphate + Formate + H+ | cytosol | 4.1.99.12 | WP_014956247.1 or WP_014958714.1 | -
Riboflavin synthase | 4-(1-D-Ribitylamino)-5-aminouracil + 3,4-dihydroxy-2-butanone 4-phosphate -> 6,7-Dimethyl-8-(1-D-ribityl)lumazine + 2 H2O + Phosphate | cytosol | 2.5.1.78 | WP_014958713.1 or (WP_014958713.1 and WP_014958715.1) | -
Riboflavin synthase | 2 6,7-Dimethyl-8-(1-D-ribityl)lumazine -> 4-(1-D-Ribitylamino)-5-aminouracil + Riboflavin | cytosol | 2.5.1.9 | WP_014958713.1 or WP_014958715.1 or (WP_014958713.1 and WP_014958715.1) | -
Riboflavin kinase | ATP + Riboflavin -> ADP + FMN + H+ | cytosol | 2.7.1.26 | WP_014957001.1 | -
FMN adenylyltransferase | ATP + FMN + H+ -> FAD + Diphosphate | cytosol | 2.7.7.2 | WP_014957001.1 | -
FMN reductase | FMN + H+ + NADH -> Reduced FMN + NAD+ | cytosol | 1.5.1.42 | WP_014958586.1 | -
2 3 dihydroxybenzoylserine hydrolase | 2,3-dihydroxybenzoylserine + H2O -> 2,3-Dihydroxybenzoate + H+ + L-Serine | cytosol | - | - | -
2,3-dihydroxybenzoate adenylate synthase | 2,3-Dihydroxybenzoate + ATP + H+ -> (2,3-Dihydroxybenzoyl)adenylate + Diphosphate | cytosol | 2.7.7.58 | WP_014957105.1 | -
Enterochelin synthase | 3 (2,3-Dihydroxybenzoyl)adenylate + 3 L-seryl-AMP -> 6 AMP + Enterochelin + 6 H+ | cytosol | - | - | -
(L-seryl)adenylate synthase | ATP + H+ + L-Serine <-> Diphosphate + L-seryl-AMP | cytosol | - | WP_014959014.1 | -
Erythrose 4-phosphate dehydrogenase | D-Erythrose 4-phosphate + H2O + NAD+ <-> 4-Phospho-D-erythronate + 2 H+ + NADH | cytosol | 1.2.1.72 | WP_014956686.1 or WP_014957679.1 | -
Erythronate 4-phosphate (4per) dehydrogenase | 4-Phospho-D-erythronate + NAD+ <-> H+ + NADH + 2-Oxo-3-hydroxy-4-phosphobutanoate | cytosol | 1.1.1.290 | WP_014957371.1 | -
O-Phospho-4-hydroxy-L-threonine:2-oxoglutarate aminotransferase | L-Glutamate + 2-Oxo-3-hydroxy-4-phosphobutanoate <-> 2-Oxoglutarate + O-Phospho-4-hydroxy-L-threonine | cytosol | 2.6.1.52 | WP_014957370.1 | -
GDP diphosphokinase | ATP + GDP -> AMP + H+ + Guanosine 3',5'-bis(diphosphate) | cytosol | 2.7.6.5 | WP_014959331.1 | -
Guanosine-3',5'-bis(diphosphate) 3'-diphosphatase | H2O + Guanosine 3',5'-bis(diphosphate) -> GDP + Diphosphate | cytosol | 3.1.7.2 | WP_014956635.1 | -
GTP cyclohydrolase I | GTP + H2O -> 2-Amino-4-hydroxy-6-(erythro-1,2,3-trihydroxypropyl)dihydropteridine triphosphate + Formate + H+ | cytosol | 3.5.4.16 | WP_014956884.1 or WP_014958952.1 | -
Dihydroneopterin triphosphate pyrophosphatase | 2-Amino-4-hydroxy-6-(erythro-1,2,3-trihydroxypropyl)dihydropteridine triphosphate + H2O -> Dihydroneopterin monophosphate + H+ + Diphosphate | cytosol | 3.6.1.67 | WP_014958093.1 or WP_014958365.1 or WP_014958628.1 | -
Dihydroneopterin monophosphate dephosphorylase | Dihydroneopterin monophosphate + H2O -> Dihydroneopterin + Phosphate | cytosol | 3.6.1.- | WP_014958093.1 or WP_014958628.1 | -
Dihydroneopterin aldolase reversible | Dihydroneopterin <-> 6-hydroxymethyl dihydropterin + Glycolaldehyde | cytosol | 4.1.2.25 | WP_014957919.1 | -
6-hydroxymethyl-dihydropterin pyrophosphokinase | 6-hydroxymethyl dihydropterin + ATP -> 6-hydroxymethyl-dihydropterin pyrophosphate + AMP + H+ | cytosol | 2.7.6.3 | - | -
GTP cyclohydrolase II (25drapp) | GTP + 3 H2O -> 2,5-Diamino-6-(ribosylamino)-4-(3H)-pyrimidinone 5'-phosphate + Formate + 2 H+ + Diphosphate | cytosol | 3.5.4.25 | WP_014958714.1 | -
Diaminohydroxyphosphoribosylaminopryrimidine deaminase (25drapp) | 2,5-Diamino-6-(ribosylamino)-4-(3H)-pyrimidinone 5'-phosphate + H+ + H2O -> 5-Amino-6-(5'-phosphoribosylamino)uracil + Ammonium | cytosol | 3.5.4.26 | WP_014958716.1 | -
5-amino-6-(5-phosphoribosylamino)uracil reductase | 5-Amino-6-(5'-phosphoribosylamino)uracil + H+ + NADPH -> 5-Amino-6-(5'-phosphoribitylamino)uracil + NADP+ | cytosol | 1.1.1.193 | WP_014958716.1 | -
Pyrimidine phosphatase | 5-Amino-6-(5'-phosphoribitylamino)uracil + H2O -> 4-(1-D-Ribitylamino)-5-aminouracil + Phosphate | cytosol | 3.1.3.- | - | -
GTP diphosphokinase | ATP + GTP -> AMP + Guanosine 3'-diphosphate 5'-triphosphate + H+ | cytosol | 2.7.6.5 | WP_014959331.1 | -
Guanosine 3'-diphosphate 5'-triphosphate 3'-diphosphatase | Guanosine 3'-diphosphate 5'-triphosphate + H2O -> GTP + Diphosphate | cytosol | 3.1.7.2 | WP_014956635.1 | -
Hydroxyethylthiazole kinase | 4-Methyl-5-(2-hydroxyethyl)-thiazole + ATP -> 4-Methyl-5-(2-phosphoethyl)-thiazole + ADP + H+ | cytosol | 2.7.1.50 | WP_014956812.1 | -
Hydroxymethylpyrimidine kinase (ATP) | 4-Amino-5-hydroxymethyl-2-methylpyrimidine + ATP -> 4-Amino-2-methyl-5-phosphomethylpyrimidine + ADP + H+ | cytosol | 2.7.1.49 | WP_014956813.1 | -
Lipoyl(octanoyl) transferase | H+ + Octanoyl-ACP (n-C8:0ACP) -> Acyl carrier protein + Octanoate (protein bound) | cytosol | - | WP_014957572.1 | -
3-methyl-2-oxobutanoate hydroxymethyltransferase | 3-Methyl-2-oxobutanoate + H2O + 5,10-Methylenetetrahydrofolate -> 2-Dehydropantoate + 5,6,7,8-Tetrahydrofolate | cytosol | 2.1.2.11 | WP_014959695.1 | -
2-dehydropantoate 2-reductase | 2-Dehydropantoate + H+ + NADPH -> NADP+ + (R)-Pantoate | cytosol | 1.1.1.169 | WP_014955885.1 | -
NAD diphosphatase | H2O + NAD+ -> AMP + 2 H+ + NMN | cytosol | 3.6.1.9 | WP_014957691.1 | -
Nicotinamide-nucleotide adenylyltransferase | ATP + H+ + NMN -> NAD+ + Diphosphate | cytosol | 2.7.7.18 | WP_014958472.1 | -
NAD kinase | ATP + NAD+ -> ADP + H+ + NADP+ | cytosol | 2.7.1.23 | WP_014958010.1 or WP_014959225.1 | -
NAD synthase (nh3) | ATP + Deamino-NAD+ + Ammonium -> AMP + H+ + NAD+ + Diphosphate | cytosol | 6.3.1.5 | WP_014959153.1 | -
Nicotinamidase | H2O + Nicotinamide -> Nicotinate + Ammonium | cytosol | 3.5.1.19 | WP_014959159.1 or WP_041279702.1 | -
Naphthoate synthase | O-Succinylbenzoyl-CoA -> CoA + 1,4-Dihydroxy-2-naphthoate | cytosol | 4.1.3.36 | WP_014956814.1 | -
Ribosylnicotinamide kinase | ATP + N Ribosylnicotinamide C11H15N2O5 -> ADP + H+ + NMN | cytosol | 2.7.1.22 | WP_014956619.1 | -
Thiamine kinase | ATP + Thiamin -> ADP + H+ + Thiamin monophosphate | cytosol | 2.7.1.89 | WP_014959031.1 | -
Tyrosine lyase | S-Adenosyl-L-methionine + NADPH + L-Tyrosine -> P-Cresol + 5'-Deoxyadenosine + Dehydroglycine + H+ + L-Methionine + NADP+ | cytosol | 4.1.99.19 | WP_041279705.1 | -
Coproporphyrinogen oxidase (O2 required) | Coproporphyrinogen III + 2 H+ + O2 -> 2 CO2 + 2 H2O + Protoporphyrinogen IX | cytosol | 1.3.3.3 | WP_014956388.1 | -
Protoporphyrinogen oxidase (aerobic) | 1.5 O2 + Protoporphyrinogen IX -> 3 H2O + Protoporphyrin | cytosol | 1.3.3.4 | WP_014957140.1 | -
Glutamate-1-semialdehyde aminotransferase | L-Glutamate 1-semialdehyde <-> 5-Amino-4-oxopentanoate | cytosol | 5.4.3.8 | WP_014957321.1 or WP_014957380.1 | -
Porphobilinogen synthase | 2 5-Amino-4-oxopentanoate -> H+ + 2 H2O + Porphobilinogen | cytosol | 4.2.1.24 | WP_014957684.1 | -
Hydroxymethylbilane synthase | H2O + 4 Porphobilinogen -> Hydroxymethylbilane + 4 Ammonium | cytosol | 4.3.1.8 | WP_014956583.1 | -
Uroporphyrinogen-III synthase | Hydroxymethylbilane -> H2O + Uroporphyrinogen III | cytosol | 4.2.1.75 | WP_014956582.1 | -
Uroporphyrinogen methyltransferase | 2 S-Adenosyl-L-methionine + Uroporphyrinogen III -> 2 S-Adenosyl-L-homocysteine + Dihydrosirohydrochlorin + H+ | cytosol | 2.1.1.107 | WP_014956582.1 | -
Sirohydrochlorin dehydrogenase (NAD) | Dihydrosirohydrochlorin + NAD+ -> H+ + NADH + Sirohydrochlorin | cytosol | 1.3.1.76 | WP_014956383.1 | -
Uroporphyrinogen decarboxylase (uroporphyrinogen III) | 4 H+ + Uroporphyrinogen III -> 4 CO2 + Coproporphyrinogen III | cytosol | 4.1.1.37 | - | -
Glutamyl-tRNA reductase | L-Glutamyl-tRNA(Glu) + H+ + NADPH -> L-Glutamate 1-semialdehyde + NADP+ + TRNA (Glu) | cytosol | 1.2.1.70 | WP_014956385.1 | -
Glutamyl-tRNA synthetase | ATP + L-Glutamate + TRNA (Glu) -> AMP + L-Glutamyl-tRNA(Glu) + Diphosphate | cytosol | 6.1.1.24 | WP_014958724.1 | -